Methylglyoxal degradation in Arenimonas malthae CC-JY-1

Class: Secondary metabolite metabolism. Proteins placed by automatic annotation (unreviewed entries).

Sub-pathway: (R)-lactate from methylglyoxal
Step 2 of 2: hydroxyacylglutathione hydrolase (EC 3.1.2.6). Genes: gloB (N790_11190, A0A091AWI5)
  an S-(2-hydroxyacyl)glutathione + H2O = a 2-hydroxy carboxylate + glutathione + H(+) [RHEA:21864]
